Selenocysteinyl-tRNA(Sec) biosynthesis in Bifidobacterium minimum

Class: Aminoacyl-tRNA biosynthesis. Proteins placed by automatic annotation (unreviewed entries).

Sub-pathway: L-seryl-tRNA(Sec) from L-serine and tRNA(Sec)
Step 1 of 1: serine--tRNA ligase (EC 6.1.1.11). Genes: serS (BMIN_0164, A0A087BMM2)
  tRNA(Ser) + L-serine + ATP = L-seryl-tRNA(Ser) + AMP + diphosphate + H(+) [RHEA:12292]
  tRNA(Sec) + L-serine + ATP = L-seryl-tRNA(Sec) + AMP + diphosphate + H(+) [RHEA:42580]
